L-selenocysteine biosynthesis II (archaea and eukaryotes) in Pylaiella littoralis
Subsystem of phaeogem Pylaiella littoralis, a genome-scale metabolic model of Pylaiella littoralis. It holds 4 reactions and 12 genes.

reaction | equation | compartment | EC | gene rule | PMID
2.7.9.3-RXN: ATP:selenide, water phosphotransferase | H2O + selenide + ATP → selenophosphate + phosphate + AMP | cytosol | - | (P_littoralis_Contig39_155_3) or (P_littoralis_Contig21_202_1) | -
RXN-10039: MMPSepSecS | an O-phospho-L-seryl-[tRNASec] + selenophosphate + H2O → an L-selenocysteinyl-[tRNAsec] + 2 phosphate | cytosol | - | P_littoralis_Contig32_144_4 | -
RXN0-2161 | L-serine + a tRNAsec + ATP → an L-seryl-[tRNAsec] + diphosphate + AMP | cytosol | - | (P_littoralis_Contig37_30_2) or (P_littoralis_Contig599_29_1) or (P_littoralis_Contig5_254_1) or (P_littoralis_Contig51_15_1) or (P_littoralis_Contig412_47_1) or (P_littoralis_Contig133_43_1) or (P_littoralis_Contig94_107_2) | -
RXN-10038: ATP:L-seryl-tRNASec O-phosphotransferase | an L-seryl-[tRNAsec] + ATP ⇌ an O-phospho-L-seryl-[tRNASec] + ADP + H+ | cytosol | - | (P_littoralis_Contig397_3_4) or (P_littoralis_Contig325_21_1) | -

Genes: P_littoralis_Contig39_155_3, P_littoralis_Contig21_202_1, P_littoralis_Contig397_3_4, P_littoralis_Contig325_21_1, P_littoralis_Contig32_144_4, P_littoralis_Contig37_30_2, P_littoralis_Contig599_29_1, P_littoralis_Contig5_254_1, P_littoralis_Contig51_15_1, P_littoralis_Contig412_47_1, P_littoralis_Contig133_43_1, P_littoralis_Contig94_107_2